One subsystem of EMBL GEMs Neosynechococcus sphagnicola sy1 CAUP A 1101, a genome-scale metabolic model of Neosynechococcus sphagnicola sy1 CAUP A 1101: 21 reactions and 8 genes.
The model file names no subsystems; reactions are grouped by the subsystem or pathway that their identifiers have in BiGG, VMH, KEGG or MetaCyc, so a group may be only a fragment of its pathway.

reaction | equation | compartment | EC | gene rule | PMID
D-alanine-D-alanine dipeptidase | D-Alanyl-D-alanine + H2O -> 2 D-Alanine | cytosol | 3.4.13.22 | WP_036533245.1 | -
Murein D,D-endopeptidase (murein5px4p) (periplasm) | H2O + Two disacharide linked murein units, pentapeptide crosslinked tetrapeptide (A2pm->D-ala) (middle of chain) -> Two linked disacharide pentapeptide and tetrapeptide murein units (uncrosslinked, middle of chain) | periplasm | - | WP_052128531.1 | -
Murein D,D-endopeptidase (murein4px4px4p) (periplasm) | H2O + Three disacharide linked murein units (tetrapeptide crosslinked tetrapeptide (A2pm->D-ala) & tetrapeptide corsslinked tetrapeptide (A2pm->D-ala)) (middle of chain) -> Three disacharide linked murein units (tetrapeptide crosslinked tetrapeptide (A2pm->D-ala), one uncrosslinked tetrapaptide) (middle of chain) | periplasm | - | WP_052128531.1 | -
Murein lytic transglycosylase (murein4px4p4p) (periplasm) | Three disacharide linked murein units (tetrapeptide crosslinked tetrapeptide (A2pm->D-ala), one uncrosslinked tetrapaptide) (middle of chain) -> N-Acetyl-D-glucosamine(anhydrous)N-Acetylmuramyl-tetrapeptide + Two disacharide linked murein units, tetrapeptide corsslinked tetrapeptide (A2pm->D-ala) (middle of chain) | periplasm | - | - | -
N-Acetyl-D-glucosamine(anhydrous)N-Acetylmuramyl-tetrapeptide amidase (periplasm) | N-Acetyl-D-glucosamine(anhydrous)N-Acetylmuramyl-tetrapeptide + H2O -> L-alanine-D-glutamate-meso-2,6-diaminoheptanedioate-D-alanine + N-Acetyl-D-glucosamine(anhydrous)N-Acetylmuramic acid | periplasm | - | - | -
GlcNAc-anhMurNAc tetrapeptide transport in via proton symport (periplasm) | N-Acetyl-D-glucosamine(anhydrous)N-Acetylmuramyl-tetrapeptide [periplasm] + H+ [periplasm] -> N-Acetyl-D-glucosamine(anhydrous)N-Acetylmuramyl-tetrapeptide [cytosol] + H+ [cytosol] | several | - | - | -
N-Acetyl-D-glucosamine(anhydrous)N-Acetylmuramyl-tetrapeptide L,D-carboxypeptidase | N-Acetyl-D-glucosamine(anhydrous)N-Acetylmuramyl-tetrapeptide + H2O -> D-Alanine + N-Acetyl-D-glucosamine(anhydrous)N-Acetylmuramyl-tripeptide | cytosol | - | - | -
N-Acetyl-D-glucosamine(anhydrous)N-Acetylmuramyl-tripeptide amidase | N-Acetyl-D-glucosamine(anhydrous)N-Acetylmuramyl-tripeptide + H2O -> L-alanine-D-glutamate-meso-2,6-diaminoheptanedioate + N-Acetyl-D-glucosamine(anhydrous)N-Acetylmuramic acid | cytosol | - | - | -
UDP-N-acetylmuramate:L-alanyl-gamma-D-glutamyl-meso-diaminopimelate ligase | L-alanine-D-glutamate-meso-2,6-diaminoheptanedioate + ATP + UDP-N-acetylmuramate -> ADP + H+ + Phosphate + UDP-N-acetylmuramoyl-L-alanyl-D-gamma-glutamyl-meso-2,6-diaminopimelate | cytosol | - | - | -
N-Acetyl-D-glucosamine(anhydrous)N-Acetylmuramyl beta -1,4-N-acetylglucosaminidase | N-Acetyl-D-glucosamine(anhydrous)N-Acetylmuramic acid + H2O -> N-Acetyl-D-glucosamine + 1,6-anhydrous-N-Acetylmuramate | cytosol | - | WP_036533037.1 | -
N-acetylglucosamine kinase | N-Acetyl-D-glucosamine + ATP -> N-Acetyl-D-glucosamine 6-phosphate + ADP + H+ | cytosol | 2.7.1.59 | - | -
1,6-anhydrous-N-Acetylmuramate kinase | 1,6-anhydrous-N-Acetylmuramate + ATP + H2O -> N-acetylmuramate 6-phosphate + ADP + H+ | cytosol | - | - | -
N-Acetyl-D-glucosamine(anhydrous)N-Acetylmuramyl-tripeptide beta -1,4-N-acetylglucosaminidase | N-Acetyl-D-glucosamine(anhydrous)N-Acetylmuramyl-tripeptide + H2O -> N-Acetyl-D-glucosamine + 1,6-anhydrous-N-Acetylmuramyl-tripeptide | cytosol | - | WP_036533037.1 | -
Anhydrous-N-Acetylmuramyl-tripeptide amidase | 1,6-anhydrous-N-Acetylmuramyl-tripeptide + H2O -> L-alanine-D-glutamate-meso-2,6-diaminoheptanedioate + 1,6-anhydrous-N-Acetylmuramate | cytosol | - | - | -
N-Acetyl-D-glucosamine(anhydrous)N-Acetylmuramyl-tetrapeptide beta -1,4-N-acetylglucosaminidase | N-Acetyl-D-glucosamine(anhydrous)N-Acetylmuramyl-tetrapeptide + H2O -> N-Acetyl-D-glucosamine + 1,6-anhydrous-N-Acetylmuramyl-tetrapeptide | cytosol | - | WP_036533037.1 | -
Anhydrous-N-Acetylmuramyl-tetrapeptide L,D-carboxypeptidase | 1,6-anhydrous-N-Acetylmuramyl-tetrapeptide + H2O -> D-Alanine + 1,6-anhydrous-N-Acetylmuramyl-tripeptide | cytosol | - | - | -
Murein D,D-endopeptidase (murein4px4p) (periplasm) | H2O + Two disacharide linked murein units, tetrapeptide corsslinked tetrapeptide (A2pm->D-ala) (middle of chain) -> Two linked disacharide tetrapeptide murein units (uncrosslinked, middle of chain) | periplasm | - | WP_052128531.1 | -
Murein lytic transglycosylase (murein4p4p) (periplasm) | Two linked disacharide tetrapeptide murein units (uncrosslinked, middle of chain) -> 2 N-Acetyl-D-glucosamine(anhydrous)N-Acetylmuramyl-tetrapeptide | periplasm | - | - | -
Murein L,D-endopeptidase (murein5px3p) (periplasm) | H2O + Two disacharide linked murein units, pentapeptide corsslinked tripeptide (A2pm->A2pm) (middle of chain) -> Two linked disacharide pentapeptide and tripeptide murein units (uncrosslinked, middle of chain) | periplasm | - | WP_036532235.1 or WP_052128372.1 or WP_052128616.1 or WP_081980596.1 or WP_081980707.1 | -
Murein lytic transglycosylase (murein4p3p) (periplasm) | Two linked disacharide tetrapeptide and tripeptide murein units (uncrosslinked, middle of chain) -> N-Acetyl-D-glucosamine(anhydrous)N-Acetylmuramyl-tripeptide + N-Acetyl-D-glucosamine(anhydrous)N-Acetylmuramyl-tetrapeptide | periplasm | - | - | -
GlcNAc-anhMurNAc tripeptide transport in via proton symport (periplasm) | N-Acetyl-D-glucosamine(anhydrous)N-Acetylmuramyl-tripeptide [periplasm] + H+ [periplasm] -> N-Acetyl-D-glucosamine(anhydrous)N-Acetylmuramyl-tripeptide [cytosol] + H+ [cytosol] | several | - | - | -

Genes: WP_036533037.1, WP_036533245.1, WP_052128531.1, WP_036532235.1, WP_052128372.1, WP_052128616.1, WP_081980596.1, WP_081980707.1

Subsystem: Murein Recycling